# Protein translocation > nucleus

Organism: Solanum tuberosum
Source: MapMan bin assignment (Mercator4 v7, UniTato)

Protein translocation > nucleus > nucleocytoplasmic transport (48):
Soltu.DM.01G001050 Soltu.DM.01G040470 Soltu.DM.08G012850 Soltu.DM.12G000040 Soltu.DM.01G037620 Soltu.DM.03G021030 Soltu.DM.01G001080 Soltu.DM.06G032980 Soltu.DM.02G034700 Soltu.DM.02G010890 Soltu.DM.09G008670 Soltu.DM.01G001030 Soltu.DM.01G043000 Soltu.DM.06G000080 Soltu.DM.11G001240 Soltu.DM.03G022210 Soltu.DM.06G026330 Soltu.DM.02G019810 Soltu.DM.01G043830 Soltu.DM.01G001010 Soltu.DM.01G051330 Soltu.DM.05G011980 Soltu.DM.10G023900 Soltu.DM.01G001150 Soltu.DM.05G002150
Soltu.DM.01G016790 Soltu.DM.03G037160 Soltu.DM.01G016780 Soltu.DM.05G012720 Soltu.DM.01G020170 Soltu.DM.01G001160 Soltu.DM.02G034270 Soltu.DM.12G013810 Soltu.DM.08G018940 Soltu.DM.06G003040 Sotub12g016820 Soltu.DM.01G018090 Soltu.DM.09G008960 Soltu.DM.12G013820 Soltu.DM.04G017390 Soltu.DM.09G019740 Soltu.DM.06G032420 Soltu.DM.06G013860 Soltu.DM.01G043850 Soltu.DM.08G010180 Soltu.DM.01G014670 Soltu.DM.01G024550 Soltu.DM.01G035190

Protein translocation > nucleus > nuclear pore complex (NPC) (42):
Soltu.DM.08G014900, Soltu.DM.12G024080, Soltu.DM.07G008900, Soltu.DM.04G011340, Soltu.DM.03G019010, Soltu.DM.12G019430, Soltu.DM.11G022550, Soltu.DM.04G011400, Soltu.DM.06G014540, Soltu.DM.01G031300, Soltu.DM.01G015900, Soltu.DM.11G014110, Soltu.DM.07G008890, Soltu.DM.02G028660, Soltu.DM.07G015880, Soltu.DM.02G003880, Soltu.DM.07G001150, Soltu.DM.04G022880, Soltu.DM.06G023330, Soltu.DM.03G031300, Soltu.DM.08G007240, Soltu.DM.08G024330, Soltu.DM.02G028700, Soltu.DM.12G019450, Soltu.DM.04G011260,
Soltu.DM.07G003590, Soltu.DM.12G026490, Soltu.DM.03G035570, Soltu.DM.04G002130, Soltu.DM.11G007590, Soltu.DM.01G015930, Soltu.DM.01G041380, Soltu.DM.07G003620, Soltu.DM.01G015920, Soltu.DM.07G006510, Soltu.DM.03G034920, Soltu.DM.02G029560, Soltu.DM.11G014120, Soltu.DM.02G013860, Soltu.DM.05G025660, Soltu.DM.12G008970, Soltu.DM.08G028840

Identifier: 23.5
Parent bin: Protein translocation
Child terms with annotated genes: Protein translocation > nucleus > nucleocytoplasmic transport (48); Protein translocation > nucleus > nuclear pore complex (NPC) (42)
